Starch and sucrose metabolism - Stappia indica
KEGG pathway siw00500
Organism: Stappia indica (Prokaryotes > Bacteria > Alphaproteobacteria > Stappia)
Genes are placed on KEGG's reference pathway by orthology. The organism may not use every step.
Class: Metabolism > Carbohydrate metabolism

## Reactions
- D-Glucose 1-phosphate => UDP-glucose. UTP + D-Glucose 1-phosphate <=> Diphosphate + UDP-glucose (R00289, EC 2.7.7.9). Catalysed by UTP--glucose-1-phosphate uridylyltransferase: galU (GH266_00805).
- D-Glucose 1-phosphate <=> D-Glucose 6-phosphate (R08639, EC 5.4.2.2). Catalysed by phosphomannomutase / phosphoglucomutase: GH266_22520.
- D-Glucose => D-Glucose 6-phosphate. ATP + D-Glucose <=> ADP + D-Glucose 6-phosphate (R00299, EC 2.7.1.2). Catalysed by glucokinase: glk (GH266_16850).
- D-Glucose 6-phosphate <=> D-Fructose 6-phosphate (R00771, EC 5.3.1.9). Catalysed by glucose-6-phosphate isomerase: GH266_06365.
- UDP-glucose + D-Glucose 6-phosphate => alpha,alpha'-Trehalose 6-phosphate. UDP-glucose + alpha-D-Glucose 6-phosphate <=> UDP + alpha,alpha'-Trehalose 6-phosphate (R02737, EC 2.4.1.15). Catalysed by trehalose 6-phosphate synthase: GH266_08965, GH266_10825.
- alpha,alpha'-Trehalose 6-phosphate => alpha,alpha-Trehalose. alpha,alpha'-Trehalose 6-phosphate + H2O <=> alpha,alpha-Trehalose + Orthophosphate (R02778, EC 3.1.3.12). Catalysed by trehalose 6-phosphate phosphatase: otsB (GH266_10835).
- Cellulose => Cellodextrin. Cellulose + H2O <=> Cellulose + Cellodextrin (R11307, EC 3.2.1.4). Catalysed by endoglucanase: GH266_16435.
- Cellodextrin <=> Cellobiose (R11308, EC 3.2.1.4). Catalysed by endoglucanase: GH266_16435.
- D-Fructose => D-Fructose 6-phosphate. ATP + D-Fructose <=> ADP + D-Fructose 6-phosphate (R00760, EC 2.7.1.4). Catalysed by fructokinase: GH266_06335, GH266_21730.
